fructan degradation

Organism: Phyllostachys edulis
Source: MosobambooCyc enzyme list, placed on PMN pathways by enzyme name (computationally predicted pathway/genome database)

Reaction steps:
1. a levan + H2O => D-fructofuranose + sucrose (EC 3.2.1.-; RXN-12220)
   no enzyme is linked to this step in the database
2. 6G,6-kestotetraose + H2O <=> 6G-kestotriose + D-fructose (EC 3.2.1.-; RXN-1863)
   no enzyme is linked to this step in the database
3. 1-kestotriose + H2O => D-fructofuranose + sucrose (EC 3.2.1.80; RXN-1841)
   enzyme: fructan 1-exohydrolase, encoded by PH02Gene06876

Genes (1): PH02Gene06876

Identifier: PWY-862
Synonyms: fructan mobilization
Pathway class: Sugar Biosynthesis; Polysaccharide Degradation
Expected taxonomic range: Embryophyta
Evidence in the reference record: computational

Summary (from the reference record of this pathway):
Fructans are soluble linear or branched polymers of fructose that have β-2,1- or β-2,6-linkage. They are among the few abundant storage carbohydrates in plants and are accumulated in roots, tubers, bulbs, stems, leaves, and seeds. In addition to their function as storage carbohydrates, fructans may have functions involved in drought and cold tolerance. Fructans are mobilized (or degraded) to fructose in the vacuole where they were initially accumulated. In plants, the degradation of fructans is catalyzed by fructan 1-exohydrolase which hydrolyzes the β-2,1-linkages and /or fructan 6-exohydrolase which hydrolyzes the β-2,6-linkages. The released fructose re-enters cell metabolism in the cytosol. Defoliation of grasses by grazing, mowing and cutting requires that they rejuvenate and regrow for survival. This kind of regrowth is a poorly understood phenomenon; temperate grasses which accumulate fructans, when defoliated induce the activity of fructan exohydrolases. This enzyme degrades fructans to provide the carbon source for regrowth [PMID 21317211]
